Heme A biosynthesis in Aquicoccus porphyridii

Class: Porphyrin-containing compound metabolism. Proteins placed by automatic annotation (unreviewed entries).

Sub-pathway: heme A from heme O
Step 1 of 1: heme a synthase (EC 1.17.99.9). Genes: ctaA (FLO80_02190, A0A5A9ZUK3)
  Fe(II)-heme o + 2 A + H2O = Fe(II)-heme a + 2 AH2 [RHEA:63388]
